S-adenosyl-L-methionine biosynthesis in Bifidobacterium italicum

Class: Amino-acid biosynthesis. Proteins placed by automatic annotation (unreviewed entries).

Sub-pathway: S-adenosyl-L-methionine from L-methionine
Step 1 of 1: methionine adenosyltransferase (EC 2.5.1.6). Genes: metK (B1400_0303, A0A2A2ELR5)
  L-methionine + ATP + H2O = S-adenosyl-L-methionine + phosphate + diphosphate [RHEA:21080]
